Organism: Eucalyptus grandis
Source: EgrandisCyc enzyme list, placed on PMN pathways by enzyme name (computationally predicted pathway/genome database)

Reactions in order:
1. 1,2-dihydroxy-5-(methylsulfanyl)pent-1-en-3-one + dioxygen => H+ + 3-(methylsulfanyl)propanoate + formate + carbon monoxide (EC 1.13.11.53)
   enzyme: 1,2-dihydroxy-5-(methylthio)pent-1-en-3-one:oxygen oxidoreductase (formate- and CO-forming), encoded by Eucgr.B01017, Eucgr.B01892, Eucgr.B01011, Eucgr.H03413

Genes (4): Eucgr.B01017, Eucgr.B01892, Eucgr.B01011, Eucgr.H03413

The pathway described above is: 3-methylthiopropanoate biosynthesis

Identifier: PWY-5389
Synonyms: methylthiopropionate biosynthesis
Pathway class: Sulfur-Containing Secondary Compound Biosynthesis
Evidence in the reference record: computational

Summary (from the reference record of this pathway):
General Background 3-Methylthiopropionate is produced by several routes: (i) catabolism of methionine [PMID 479166], (ii) demethylation of dimethylsulfoniopropionate in bacteria [PMID 8899985] or (iii) a shunt route of the methylthiopropionate biosynthesis. In the latter route, represented here, 1,2-dihydroxy-3-keto-5-methylthiopentene is oxidized to formate and 3-methylthioproprionate. The purpose of this shunt route, also known as the off-pathway reaction of methionine salvage, is yet unknown; it has been postulated that it might provide a mechanism for regulating methionine levels in vivo [PMID 11371200]. This Pathway in Plants: In plants, the production of 3-methylthiopropionate remains uncertain. Indeed, this compound is cytotoxic to plant cells and has been reported in leaves of cassava infected by Xanthomonas campestris as a blight-inducing toxin. and is produced by phytopathogens and by soil-organisms for which it is described as an antimicrobial substance that also affects the growth of plant seedlings [PMID 12715879]. Key Notes on the plant Enzymes: The enzyme responsible for the formation of 3-S-methylmercaptopropionate is acireductone dioxygenase. This enzyme has been found in a number of species and has been shown to be involved in the catalysis of two reactions: the Fe2+-dependent conversion of 1,2-dihydroxy-5-(methylthio)pent-1-en-3-one into 2-oxo-4-methylthiobutanoate (EC 1.13.11.53) and the Ni2+-dependent conversion of the same substrate into 3-S-methylmercaptopropionate (EC 1.13.11.54) [PMID 16989860]. This enzyme has been characterized for Klebsiella pneumoniae (see acireductone dioxygenase [Ni(II)-requiring]) and in rice. The latter was shown to catalyze mostly the Fe2+-acireductone dioxygenase step. Indeed, this enzyme appears to have a preference for Fe2+ rather than Ni2+ suggesting it might be involved mostly in the methionine salvage I (bacteria and plants) rather than the shunt pathway producing the cytotoxic compound 3-S-methylthiopropionate [PMID 16297065].
